Urea cycle in Fasciola gigantica

Class: Nitrogen metabolism. Proteins placed by automatic annotation (unreviewed entries).

Sub-pathway: L-ornithine and urea from L-arginine
Step 1 of 1: arginase (EC 3.5.3.1). Genes: FGIG_06285 (A0A504Z0U5)
  L-arginine + H2O = urea + L-ornithine [RHEA:20569]
